Pathway: Tryptophan metabolism - Runella slithyformis
KEGG pathway rsi00380
Organism: Runella slithyformis (Prokaryotes > Bacteria > Bacteroidota > Runella)
Derived from the reference map by orthology, which does not show that the pathway is active here.
Class: Metabolism > Amino acid metabolism

Reactions
3-Hydroxy-L-kynurenine => 3-Hydroxyanthranilate. 3-Hydroxy-L-kynurenine + H2O <=> 3-Hydroxyanthranilate + L-Alanine (R02668, EC 3.7.1.3). Catalysed by kynureninase: Runsl_2012.
3-Hydroxyanthranilate => Cinnavalininate. 2 3-Hydroxyanthranilate + 4 Oxygen <=> Cinnavalininate + 2 Superoxide + 2 Hydrogen peroxide + 2 H+ (R02670, EC 1.11.1.21). Catalysed by catalase-peroxidase: Runsl_3094.
Indole-3-acetaldehyde => Indole-3-acetate. Indole-3-acetaldehyde + NAD+ + H2O <=> Indole-3-acetate + NADH + H+ (R02678, EC 1.2.1.3). Catalysed by aldehyde dehydrogenase (NAD+): Runsl_2810.
3-Indoleacetonitrile => Indole-3-acetate. 3-Indoleacetonitrile + 2 H2O <=> Indole-3-acetate + Ammonia (R03093, EC 3.5.5.1). Catalysed by nitrilase: Runsl_5495.
L-Formylkynurenine => Formylanthranilate. L-Formylkynurenine + H2O <=> Formylanthranilate + L-Alanine (R03936, EC 3.7.1.3). Catalysed by kynureninase: Runsl_2012.
L-Kynurenine => Anthranilate. L-Kynurenine + H2O <=> Anthranilate + L-Alanine (R00987, EC 3.7.1.3). Catalysed by kynureninase: Runsl_2012.
2-Oxoadipate => Glutaryl-CoA. 2-Oxoadipate + CoA + NAD+ <=> Glutaryl-CoA + CO2 + NADH + H+ (R01933, EC 1.2.1.-). Catalysed by dihydrolipoyl dehydrogenase: Runsl_1146, Runsl_3005; 2-oxoglutarate dehydrogenase E2 component (dihydrolipoamide succinyltransferase): Runsl_3004, Runsl_5366.
Glutaryl-CoA => Crotonoyl-CoA. Glutaryl-CoA + Electron-transferring flavoprotein <=> Crotonoyl-CoA + Reduced electron-transferring flavoprotein + CO2 (R02488, EC 1.3.8.6). Catalysed by glutaryl-CoA dehydrogenase: Runsl_4530.
Crotonoyl-CoA => (S)-3-Hydroxybutanoyl-CoA. (S)-3-Hydroxybutanoyl-CoA <=> Crotonoyl-CoA + H2O (R03026, EC 4.2.1.17). Catalysed by 3-hydroxyacyl-CoA dehydrogenase / enoyl-CoA hydratase / 3-hydroxybutyryl-CoA epimerase: Runsl_5517.
(S)-3-Hydroxybutanoyl-CoA => Acetoacetyl-CoA. (S)-3-Hydroxybutanoyl-CoA + NAD+ <=> Acetoacetyl-CoA + NADH + H+ (R01975, EC 1.1.1.35). Catalysed by 3-hydroxyacyl-CoA dehydrogenase / enoyl-CoA hydratase / 3-hydroxybutyryl-CoA epimerase: Runsl_5517.
Acetoacetyl-CoA => Acetyl-CoA. 2 Acetyl-CoA <=> CoA + Acetoacetyl-CoA (R00238, EC 2.3.1.9). Catalysed by acetyl-CoA C-acetyltransferase: Runsl_1649, Runsl_5518.
5-Hydroxyindoleacetaldehyde => 5-Hydroxyindoleacetate. 5-Hydroxyindoleacetaldehyde + NAD+ + H2O <=> 5-Hydroxyindoleacetate + H+ + NADH (R04903, EC 1.2.1.3). Catalysed by aldehyde dehydrogenase (NAD+): Runsl_2810.

Compounds on the reference map, across all species
Acetyl-CoA; L-Tryptophan; Anthranilate; 2-Oxoadipate; L-Kynurenine; Indolepyruvate; Acetoacetyl-CoA; Tryptamine; Indole; Glutaryl-CoA; 3-Hydroxyanthranilate; Indole-3-acetaldehyde; 5-Hydroxy-L-tryptophan; Serotonin; Crotonoyl-CoA; Indole-3-acetate; Indole-3-ethanol; N-Acetylserotonin; 7,8-Dihydroxykynurenate; (S)-3-Hydroxybutanoyl-CoA; 7,8-Dihydro-7,8-dihydroxykynurenate; 4-(2-Aminophenyl)-2,4-dioxobutanoate; Melatonin; 4-Hydroxy-2-quinolinecarboxylic acid; 2-Aminophenol; 2-Aminophenoxazin-3-one; N-Acetylisatin; 2-Aminomuconate; N-Acetylindoxyl; Xanthurenic acid; (Indol-3-yl)acetamide; L-Formylkynurenine; 2,3-Dihydroxyindole; Indole-3-acetaldehyde oxime; 3-Indoleacetonitrile; 3-Hydroxy-L-kynurenine; (Indol-3-yl)glycolaldehyde; gamma-Oxalocrotonate; 2-Formylaminobenzaldehyde; Quinolinate; 2-Aminomuconate semialdehyde; 2-Amino-3-carboxymuconate semialdehyde; 5-Hydroxyindoleacetaldehyde; 5-Hydroxyindoleacetate; 3-Hydroxykynurenamine; 4,8-Dihydroxyquinoline; 5-Hydroxykynurenamine; 4,6-Dihydroxyquinoline; Cinnavalininate; 5-(3'-Carboxy-3'-oxopropenyl)-4,6-dihydroxypicolinate; Formyl-N-acetyl-5-methoxykynurenamine; 6-Hydroxymelatonin; 3-Methylindolepyruvate; 4-(2-Amino-3-hydroxyphenyl)-2,4-dioxobutanoate; 5-Hydroxyindolepyruvate; Formyl-5-hydroxykynurenamine; 5-Hydroxy-N-formylkynurenine; 5-Hydroxykynurenine; 4-(2-Amino-5-hydroxyphenyl)-2,4-dioxobutanoate; Formylanthranilate; 5-(2'-Formylethyl)-4,6-dihydroxypicolinate; 5-(2'-Carboxyethyl)-4,6-dihydroxypicolinate; 5-(3'-Carboxy-3'-oxopropyl)-4,6-dihydroxypicolinate; Indoxyl; 5-Methoxytryptamine; 5-Methoxyindoleacetate; 6-Hydroxykynurenate; 8-Methoxykynurenate; 3-Methoxyanthranilate; 5-Hydroxyindoleacetylglycine; 3-Methyldioxyindole; 2-Formaminobenzoylacetate; Glucobrassicin; N-Methylserotonin; N-Methyltryptamine; Skatole; Picolinic acid; Indolylmethylthiohydroximate; Indolylmethyl-desulfoglucosinolate; S-(Indolylmethylthiohydroximoyl)-L-cysteine; N-Hydroxyl-tryptamine; (R)-(Indol-3-yl)lactate; 2-Oxoindole-3-acetate; Didemethylasterriquinone D

Related pathways
Glycolysis / Gluconeogenesis; Benzoate degradation; Phenylalanine, tyrosine and tryptophan biosynthesis; Nicotinate and nicotinamide metabolism
